Path2Models BMID000000140652: Reactions with no subsystem (part 1 of 6)
Organism: Dickeya zeae (strain Ech1591)
879 reactions and 651 genes.

reaction | equation | compartment | EC | gene rule | PMID
R07462 | C15814 <=> C15815 | intracellular | 2.7.7.73 | DD1591_RS19230 [Dd1591_3872] | -
R07465 | 2-iminoacetate + C15815 + L-tyrosine zwitterion <=> 4-methyl-5-(2-phosphonatooxyethyl)thiazole(2-) | intracellular | - | DD1591_RS19240 [Dd1591_3874] | -
R07464 | 4-methyl-5-(2-phosphonatooxyethyl)thiazole(2-) <=> C15815 + 1-deoxy-D-xylulose 5-phosphate(2-) + L-tyrosine zwitterion | intracellular | - | DD1591_RS19240 [Dd1591_3874] or thiH [Dd1591_3875] | -
MNXR24802_i | 2-iminoacetate + 1-deoxy-D-xylulose 5-phosphate(2-) + a thiocarboxy-adenylated-[ThiS-Protein] <=> a ThiS sulfur-carrier protein + 2 H2O + (R,Z)- 2-(2-carboxy-4-methylthiazol-5(2H)-ylidene)ethyl phosphate | intracellular | 2.8.1.10 | MetaCyc_GJ85_3961_MONOMER | -
MNXR24017_i | diphosphate(3-) + a carboxy-adenylated-[ThiS sulfur-carrier protein] <=> a ThiS sulfur-carrier protein + ATP | intracellular | 2.7.7.73 | - | -
MNXR62641_i | 2 H(+) + 2-Methyl-4-amino-5-hydroxymethylpyrimidine diphosphate + (R,Z)- 2-(2-carboxy-4-methylthiazol-5(2H)-ylidene)ethyl phosphate <=> diphosphate(3-) + CO(2) + thiamine(1+) monophosphate(2-) | intracellular | 2.5.1.3 | MetaCyc_GJ85_3958_MONOMER | -
pyruvate:NAD+ 2-oxidoreductase (CoA-acetylating) | CoA + pyruvate + NAD(+) <=> NADH(2-) + CO(2) + acetyl-CoA(4-) | intracellular | 1.2.1.-, 1.2.1.51, 1.2.4.1, 1.8.1.4, 2.3.1.12 | aceE [Dd1591_0634] or aceF [Dd1591_0635] or lpdA [Dd1591_0636] or pflB [Dd1591_2345] or MetaCyc_GJ85_653_MONOMER | -
Acetyl-CoA:carbon-dioxide ligase (ADP-forming) | acetyl-CoA(4-) + Carboxybiotin-carboxyl-carrier protein <=> malonyl-CoA(5-) + Holo-[carboxylase] | intracellular | 6.4.1.2 | accD [Dd1591_1370] or DD1591_RS12340 [Dd1591_2479] or accA [Dd1591_3149] or accB [Dd1591_3841] or accC [Dd1591_3842] | -
biotin-carboxyl-carrier-protein:carbon-dioxide ligase (ADP-forming) | ATP + bicarbonate + Holo-[carboxylase] <=> Carboxybiotin-carboxyl-carrier protein + ADP + phosphate | intracellular | 6.3.4.14 | DD1591_RS12340 [Dd1591_2479] or accC [Dd1591_3842] or accD [Dd1591_1370] or accA [Dd1591_3149] or accB [Dd1591_3841] | -
MNXR55229_i | 3 H(+) + acetyl-CoA(4-) + 3-hydroxyadipyl-CoA <=> CoA + 2-[(1R,6S)-1,6-dihydroxycyclohexa-2,4-dien-1-yl]acetyl-coA + 2 H2O | intracellular | - | MetaCyc_GJ85_223_MONOMER or MetaCyc_GJ85_3344_MONOMER | -
MNXR63000_i | H(+) + CoA + H2O + N-acetylglutaminylglutamine <=> acetyl-CoA(4-) + 2 L-glutamine zwitterion | intracellular | - | - | -
MNXR55828_i | (R)-dihydrolipoamide + acetyl-CoA(4-) <=> CoA + S-acetyldihydrolipoamide | intracellular | 2.3.1.12 | MetaCyc_GJ85_654_MONOMER | -
MNXR63950_i | CoA + 3-oxo-5,6-dehydrosuberyl-CoA <=> acetyl-CoA(4-) + 2,3-dehydroadipyl-CoA | intracellular | 2.3.1.16, 2.3.1.n11 | MetaCyc_GJ85_3997_MONOMER | -
MNXR63951_i | H2O + 2,3-dehydroadipyl-CoA <=> 3-hydroxyadipyl-CoA | intracellular | 4.2.1.17 | MetaCyc_GJ85_223_MONOMER or MetaCyc_GJ85_3344_MONOMER | -
MNXR24111_i | CoA + a [pyruvate dehydrogenase E2 protein] N6-S-acetyldihydrolipoyl-L-lysine <=> a [pyruvate dehydrogenase E2 protein] N6-dihydrolipoyl-L-lysine + acetyl-CoA(4-) | intracellular | 2.3.1.12 | MetaCyc_GJ85_653_MONOMER or MetaCyc_GJ85_654_MONOMER | -
MNXR24110_i | H(+) + NADH(2-) + a [pyruvate dehydrogenase E2 protein] N6-lipoyl-L-lysine <=> a [pyruvate dehydrogenase E2 protein] N6-dihydrolipoyl-L-lysine + NAD(+) | intracellular | 1.8.1.4 | MetaCyc_GJ85_653_MONOMER or MetaCyc_GJ85_655_MONOMER | -
2-Oxoglutarate dehydrogenase complex | CoA + 2-oxoglutarate + NAD(+) <=> NADH(2-) + CO(2) + succinyl-CoA(5-) | intracellular | 1.2.1.52, 1.2.4.2, 1.8.1.4, 2.3.1.61 | lpdA [Dd1591_0636] or odhB [Dd1591_2913] or sucA [Dd1591_2914] | -
2-oxoglutarate:[dihydrolipoyllysine-residue succinyltransferase]-lipoyllysine 2-oxidoreductase (decarboxylating, acceptor-succinylating) | 2 H(+) + 2-oxoglutarate + Enzyme N6-(lipoyl)lysine <=> CO(2) + [Dihydrolipoyllysine-residue succinyltransferase] S-succinyldihydrolipoyllysine | intracellular | 1.2.4.2 | lpdA [Dd1591_0636] or odhB [Dd1591_2913] or sucA [Dd1591_2914] | -
R09094 | H(+) + formate <=> CO(2) + H2 | intracellular | - | fdnG [Dd1591_1427] or fdxH [Dd1591_1428] or fdoI [Dd1591_1429] or fdnI [Dd1591_2660] or fdxH [Dd1591_2661] or fdnG [Dd1591_2662] or fdhF [Dd1591_2721] or MetaCyc_GJ85_2779_MONOMER | -
RXN-13158.c | NAD(+) + (2R,3S)-3-isopropylmalate(2-) <=> NADH(2-) + CO(2) + 4-methyl-2-oxopentanoate | intracellular | 1.1.1.85 | leuB [Dd1591_0593] or MetaCyc_GJ85_612_MONOMER | -
MNXR24112_i | H(+) + pyruvate + a [pyruvate dehydrogenase E2 protein] N6-lipoyl-L-lysine <=> CO(2) + a [pyruvate dehydrogenase E2 protein] N6-S-acetyldihydrolipoyl-L-lysine | intracellular | 1.2.4.1 | MetaCyc_GJ85_653_MONOMER | -
MNXR62612_i | Thiamine diphosphate + a [pyruvate dehydrogenase E2 protein] N6-S-acetyldihydrolipoyl-L-lysine <=> a [pyruvate dehydrogenase E2 protein] N6-lipoyl-L-lysine + 2-Hydroxyethyl-ThPP | intracellular | - | MetaCyc_GJ85_653_MONOMER | -
2-Acetolactate pyruvate-lyase (carboxylating) | pyruvate + 2-Hydroxyethyl-ThPP <=> H(+) + 2-acetyllactate + Thiamine diphosphate | intracellular | 2.2.1.6 | ilvG [Dd1591_0138] or ilvM [Dd1591_0139] or ilvN [Dd1591_0580] or ilvB [Dd1591_0581] or ilvI [Dd1591_0596] or ilvN [Dd1591_0597] or alsS [Dd1591_3439] | -
MNXR63289_i | H(+) + 2-acetyllactate + an oxidized electron acceptor <=> CO(2) + butane-2,3-dione + AH2 | intracellular | - | - | -
succinate:acceptor oxidoreductase | AH2 + fumarate(2-) <=> succinate(2-) + an oxidized electron acceptor | intracellular | 1.3.99.1 | frdD [Dd1591_0379] or frdC [Dd1591_0380] or DD1591_RS01940 [Dd1591_0381] or frdA [Dd1591_0382] or DD1591_RS14455 [Dd1591_2915] or sdhA [Dd1591_2916] or sdhD [Dd1591_2917] or sdhC [Dd1591_2918] or DD1591_RS16195 [Dd1591_3252] or DD1591_RS17380 [Dd1591_3495] or MetaCyc_GJ85_395_MONOMER or MetaCyc_GJ85_396_MONOMER or MetaCyc_GJ85_3323_MONOMER or MetaCyc_GJ85_397_MONOMER or MetaCyc_GJ85_2976_MONOMER | -
MNXR57578_i | 2 H(+) + 2-iminoacetate + 5'-deoxyadenosine + L-methionine zwitterion + 4-methylphenol + an oxidized electron acceptor <=> S-adenosyl-L-methionine + AH2 + L-tyrosine zwitterion | intracellular | 4.1.99.19 | MetaCyc_GJ85_3962_MONOMER | -
NADH:acceptor oxidoreductase | H(+) + NADH(2-) + an oxidized electron acceptor <=> AH2 + NAD(+) | intracellular | 1.6.99.3, 1.6.99.5 | MetaCyc_GJ85_1439_MONOMER or MetaCyc_GJ85_1444_MONOMER or MetaCyc_GJ85_1446_MONOMER or MetaCyc_GJ85_1448_MONOMER or MetaCyc_GJ85_1449_MONOMER or MetaCyc_GJ85_1450_MONOMER or MetaCyc_GJ85_1451_MONOMER or MetaCyc_GJ85_1442_MONOMER or MetaCyc_GJ85_1440_MONOMER or MetaCyc_GJ85_1443_MONOMER or MetaCyc_GJ85_1445_MONOMER or MetaCyc_GJ85_1447_MONOMER | -
(R)-2-hydroxy-acid:acceptor 2-oxidoreductase | pyruvate + AH2 <=> (R)-lactate + an oxidized electron acceptor | intracellular | 1.1.99.6 | MetaCyc_GJ85_38_MONOMER or MetaCyc_GJ85_503_MONOMER or MetaCyc_GJ85_1411_MONOMER or MetaCyc_GJ85_1831_MONOMER or MetaCyc_GJ85_3252_MONOMER | -
MNXR62680_i | AH2 + (2E)-3-[(3aS,4S,5R,7aS)-5-hydroxy-7a-methyl-1-oxo-octahydro-1H-inden-4-yl]prop-2-enoyl-CoA <=> 5-hydroxy-3-[(3aS,4S,5R,7aS)-7a-methyl-1,5-dioxo-octahydro-1H-inden-4-yl]propanoyl-CoA + an oxidized electron acceptor | intracellular | 1.3.99.- | - | -
MNXR22342_i | H(+) + NADPH + 3-[(3aS,4S,7aS)-7a-methyl-1,5-dioxo-octahydro-1H-inden-4-yl]propanoyl-CoA <=> 5-hydroxy-3-[(3aS,4S,5R,7aS)-7a-methyl-1,5-dioxo-octahydro-1H-inden-4-yl]propanoyl-CoA + NADP(+) | intracellular | 1.1.1.145 | - | -
MNXR21508_i | H(+) + an enoylglutaryl-[acp] methyl ester + NADPH <=> a glutaryl-[acp] methyl ester + NADP(+) | intracellular | 1.3.1.10 | - | -
MNXR37413_i | a 3-oxo-pimelyl-[acp] methyl ester + CO(2) + holo-[acyl-carrier protein] <=> a glutaryl-[acp] methyl ester + a malonyl-[acp] | intracellular | 2.3.1.41 | MetaCyc_GJ85_1672_MONOMER | -
MNXR64084_i | a cis-delta15-C34:1-[acp] + a malonyl-[acp] <=> a cis-delta17-3-oxo-C36:1-[acp] + CO(2) + holo-[acyl-carrier protein] | intracellular | 2.3.1.41 | MetaCyc_GJ85_1672_MONOMER | -
MNXR64086_i | H(+) + a cis-delta17-3-oxo-C36:1-[acp] + NADPH <=> a cis-delta17-3-hydroxyC36:1-[acp] + NADP(+) | intracellular | 1.1.1.100 | MetaCyc_GJ85_1674_MONOMER | -
MNXR21512_i | H(+) + an enoylpimelyl-[acp] methyl ester + NADPH <=> a pimelyl-[acp] methyl ester + NADP(+) | intracellular | 1.3.1.10 | - | -
MNXR21513_i | H(+) + a pimelyl-[acp] + methanol <=> a pimelyl-[acp] methyl ester + H2O | intracellular | 3.1.1.85 | - | -
RXN-14014 | (4S)-4-hydroxy-2,3,4,5-tetrahydro-(2S)-dipicolinate + NADPH + H(+) <=> (S)-2,3,4,5-tetrahydrodipicolinate(2-) + NADP(+) + H2O | intracellular | - | MetaCyc_GJ85_572_MONOMER | -
primary_alcohol:NADP+ oxidoreductase | H(+) + aldehyde + NADPH <=> NADP(+) + a primary alcohol | intracellular | 1.1.1.2, 1.1.1.71 | MetaCyc_GJ85_540_MONOMER or MetaCyc_GJ85_2250_MONOMER | -
MNXR61450_i | [protein]-disulfide + H2O + a primary alcohol <=> alkyl hydroperoxide + 2 peptidyl-cysteine | intracellular | 1.11.1.15 | MetaCyc_GJ85_1706_MONOMER or MetaCyc_GJ85_2510_MONOMER or MetaCyc_GJ85_3053_MONOMER | -
MNXR62107_i | H2O + NAD(+) + a primary alcohol <=> H(+) + NADH(2-) + alkyl hydroperoxide | intracellular | 1.8.1.- | MetaCyc_GJ85_3653_MONOMER or MetaCyc_GJ85_3654_MONOMER | -
MNXR63926_i | thioredoxin + alkyl hydroperoxide <=> thioredoxin disulfide + H2O + a primary alcohol | intracellular | 1.11.1.15 | MetaCyc_GJ85_1821_MONOMER or MetaCyc_GJ85_1706_MONOMER or MetaCyc_GJ85_2510_MONOMER or MetaCyc_GJ85_3053_MONOMER | -
Glycerophosphodiester glycerophosphohydrolase | H2O + glycerol 1-phosphodiester <=> H(+) + sn-glycerol 3-phosphate(2-) + a primary alcohol | intracellular | 3.1.4.46 | MetaCyc_GJ85_209_MONOMER or MetaCyc_GJ85_2148_MONOMER or MetaCyc_GJ85_4136_MONOMER | -
alcohol:azurin oxidoreductase | a primary alcohol + an oxidized azurin <=> aldehyde + a reduced azurin | intracellular | 1.1.9.1 | MetaCyc_GJ85_2250_MONOMER | -
MNXR37386_i | 2 an oxidized cytochrome cL + a primary alcohol <=> 2 a reduced cytochrome cL + aldehyde | intracellular | 1.1.2.7 | MetaCyc_GJ85_2250_MONOMER | -
MNXR37387_i | a primary alcohol + 2 an oxidized cytochrome c550 <=> aldehyde + 2 a reduced cytochrome c550 | intracellular | 1.1.2.8 | MetaCyc_GJ85_2250_MONOMER | -
RCH2NH2:oxygen oxidoreductase(deaminating)(flavin-containing) | H2O + dioxygen + an alkylamine <=> H(+) + NH4(+) + hydrogen peroxide + aldehyde | intracellular | 1.4.3.10, 1.4.3.12, 1.4.3.21, 1.4.3.22, 1.4.3.4, 1.4.3.5, 1.4.3.8 | MetaCyc_GJ85_3822_MONOMER | -
aldehyde:NADP+ oxidoreductase | H2O + aldehyde + NADP(+) <=> 2 H(+) + NADPH + fatty acid anion | intracellular | 1.2.1.4, 1.2.1.5 | MetaCyc_GJ85_990_MONOMER or MetaCyc_GJ85_1396_MONOMER or MetaCyc_GJ85_3575_MONOMER | -
Acyl-CoA hydrolase | H2O + acyl-CoA <=> H(+) + CoA + fatty acid anion | intracellular | 3.1.2.18, 3.1.2.19, 3.1.2.20 | MetaCyc_GJ85_3123_MONOMER | -
Monocarboxylic acid amide amidohydrolase | H2O + monocarboxylic acid amide <=> H(+) + NH4(+) + fatty acid anion | intracellular | 3.5.1.4 | MetaCyc_GJ85_898_MONOMER or MetaCyc_GJ85_3821_MONOMER | -
Acyl phosphate phosphohydrolase | H(+) + fatty acid anion + phosphate <=> acyl monophosphate + H2O | intracellular | 3.6.1.7 | MetaCyc_GJ85_1261_MONOMER | -
Carboxylic-ester hydrolase | H(+) + fatty acid anion + a primary alcohol <=> carboxylic ester + H2O | intracellular | 3.1.1.1 | MetaCyc_GJ85_247_MONOMER | -
MNXR61872_i | H2O + an N-acylated aliphatic-L-amino acid <=> fatty acid anion + an aliphatic L-amino acid | intracellular | 3.5.1.14 | MetaCyc_GJ85_186_MONOMER | -
MNXR63930_i | ATP + fatty acid anion + holo-[acyl-carrier protein] <=> diphosphate(3-) + AMP + a 2,3,4-saturated fatty acyl-[acp] | intracellular | 6.2.1.20 | MetaCyc_GJ85_769_MONOMER | -
MNXR36837_i | CO(2) + a 3-oxoacyl-[acp] + holo-[acyl-carrier protein] <=> a 2,3,4-saturated fatty acyl-[acp] + a malonyl-[acp] | intracellular | 2.3.1.41 | MetaCyc_GJ85_1676_MONOMER or MetaCyc_GJ85_3395_MONOMER or MetaCyc_GJ85_1672_MONOMER | -
MNXR63931_i | a 1,2-diacylglycerol-3-phosphate + holo-[acyl-carrier protein] <=> 1-acyl-sn-glycerol 3-phosphate + a 2,3,4-saturated fatty acyl-[acp] | intracellular | 2.3.1.51 | MetaCyc_GJ85_3850_MONOMER | -
acyl-ACP:1-acyl-sn-glycerol-3-phosphate 2-O-acyltransferase | a 1,2-diacylglycerol-3-phosphate + holo-[acyl-carrier protein] <=> 1-acyl-sn-glycerol 3-phosphate + acyl-[acyl-carrier protein] | intracellular | 2.3.1.51 | MetaCyc_GJ85_3850_MONOMER | -
acyl-ACP:sn-glycerol-3-phosphate 1-O-acyltransferase | sn-glycerol 3-phosphate(2-) + acyl-[acyl-carrier protein] <=> 1-acyl-sn-glycerol 3-phosphate + holo-[acyl-carrier protein] | intracellular | 2.3.1.15 | MetaCyc_GJ85_812_MONOMER or MetaCyc_GJ85_1671_MONOMER or MetaCyc_GJ85_3605_MONOMER | -
MNXR37202_i | (KDO)2-(palmitoleoyl-myristoyl)-lipid A + holo-[acyl-carrier protein] <=> a myristoyl-[acp] + (KDO)2-(palmitoleoyl)-lipid IVA | intracellular | 2.3.1.- | MetaCyc_GJ85_2303_MONOMER | -
MNXR63797_i | H(+) + a myristoyl-[acp] + malonyl-CoA <=> CoA + CO(2) + a 3-oxo-palmitoyl-[acp] | intracellular | 2.3.1.41 | MetaCyc_GJ85_1404_MONOMER or MetaCyc_GJ85_1672_MONOMER | -
MNXR37885_i | CO(2) + a 3-oxo-palmitoyl-[acp] + holo-[acyl-carrier protein] <=> a myristoyl-[acp] + a malonyl-[acp] | intracellular | 2.3.1.41 | MetaCyc_GJ85_1672_MONOMER | -
MNXR23953_i | H(+) + NADH(2-) + a trans tetradec-2-enoyl-[acp] <=> a myristoyl-[acp] + NAD(+) | intracellular | 1.3.1.9 | - | -
MNXR62884_i | ATP + myristate + holo-[acyl-carrier protein] <=> diphosphate(3-) + AMP + a myristoyl-[acp] | intracellular | 6.2.1.20 | - | -
MNXR37201_i | holo-[acyl-carrier protein] + Kdo2-lipid A(6-) <=> (KDO)2-(lauroyl)-lipid IVA + a myristoyl-[acp] | intracellular | 2.3.1.- | MetaCyc_GJ85_2303_MONOMER | -
MNXR20176_i | a biotinylated [BCCP monomer] + diphosphate(3-) + AMP <=> a [biotin-carboxyl-carrier protein monomer] + ATP + biotin | intracellular | 6.3.4.15 | MetaCyc_GJ85_3986_MONOMER | -
MNXR49040_i | H(+) + biotin + 2 5'-deoxyadenosine + 2 L-methionine zwitterion + an unsulfurated sulfur acceptor <=> dethiobiotin(1-) + 2 S-adenosyl-L-methionine + S-sulfanyl-[acceptor] | intracellular | 2.8.1.6 | MetaCyc_GJ85_2595_MONOMER | -
MNXR49860_i | H(+) + S-adenosyl-L-homocysteine + 5'-deoxyadenosine + L-methionine zwitterion + an unsulfurated sulfur acceptor + 2-methylthio-N-6-isopentyl adenosine-37 tRNA <=> 2 S-adenosyl-L-methionine + N-6-isopentyl adenosine-37 tRNA + S-sulfanyl-[acceptor] | intracellular | 2.8.1.- | MetaCyc_GJ85_3015_MONOMER | -
MNXR49618_i | an L-cysteine desulfurase + S-sulfanyl-[acceptor] <=> an [L-cysteine desulfurase]-S-sulfanyl-L-cysteine + a sulfur acceptor | intracellular | - | MetaCyc_GJ85_1747_MONOMER or MetaCyc_GJ85_1146_MONOMER | -
MNXR22265_i | AMP + an L-cysteine desulfurase + a thiocarboxy-adenylated-[ThiS-Protein] <=> an [L-cysteine desulfurase]-S-sulfanyl-L-cysteine + a carboxy-adenylated-[ThiS sulfur-carrier protein] | intracellular | - | - | -
MNXR24160_i | L-cysteine zwitterion + an L-cysteine desulfurase <=> L-alanine zwitterion + an [L-cysteine desulfurase]-S-sulfanyl-L-cysteine | intracellular | 2.8.1.7 | MetaCyc_GJ85_1747_MONOMER or MetaCyc_GJ85_1146_MONOMER | -
MNXR22178_i | a carboxy-adenylated small subunit of molybdopterin synthase + an [L-cysteine desulfurase]-S-sulfanyl-L-cysteine <=> a thiocarboxylated small subunit of molybdopterin synthase + AMP + an L-cysteine desulfurase | intracellular | 2.8.1.11 | MetaCyc_GJ85_2604_MONOMER | -
MNXR63500_i | 2 a small subunit of molybdopterin synthase + molybdopterin(3-) <=> 2 a thiocarboxylated small subunit of molybdopterin synthase + precursor Z + H2O | intracellular | 2.8.1.12 | - | -
MNXR9544_i | diphosphate(3-) + precursor Z <=> GTP | intracellular | 4.1.99.18 | MetaCyc_GJ85_2582_MONOMER | -
MNXR24150_i | H2O + 3-sulfino-L-alanine <=> L-alanine zwitterion + HSO(3)(-) | intracellular | 4.4.1.- | MetaCyc_GJ85_3248_MONOMER | -
MNXR37414_i | H(+) + a pimelyl-[acp] + L-alanine zwitterion <=> 8-amino-7-oxononanoic acid zwitterion + CO(2) + holo-[acyl-carrier protein] | intracellular | 2.3.1.47 | MetaCyc_GJ85_2594_MONOMER | -
MNXR37315_i | a 3-oxo-cis-Δ7-tetradecenoyl-[acp] + CO(2) + holo-[acyl-carrier protein] <=> a cis-Δ5-dodecenoyl-[acp] + a malonyl-[acp] | intracellular | 2.3.1.41 | MetaCyc_GJ85_1404_MONOMER or MetaCyc_GJ85_1672_MONOMER | -
MNXR24132_i | H(+) + a trans-Δ3-cis-Δ5-dodecenoyl-[acp] + NADPH <=> a cis-Δ5-dodecenoyl-[acp] + NADP(+) | intracellular | 1.3.1.10 | - | -
reduced-riboflavin:NADP+ oxidoreductase | 2 H(+) + riboflavin + NADPH <=> H(+) + reduced riboflavin + NADP(+) | intracellular | 1.5.1.30, 1.5.1.41 | MetaCyc_GJ85_1727_MONOMER or MetaCyc_GJ85_4000_MONOMER | -
L-serine:NADP+ 3-oxidoreductase | 2 H(+) + L-3-oxoalaninate + NADPH <=> NADP(+) + L-serine | intracellular | 1.1.1.276 | MetaCyc_GJ85_2183_MONOMER | -
2-dehydro-D-gluconate:NADP+ 2-oxidoreductase | H(+) + NADPH + 2,5-didehydro-D-gluconate <=> NADP(+) + 2-dehydro-D-gluconate | intracellular | 1.1.1.274 | MetaCyc_GJ85_3848_MONOMER | -
MNXR62581_i | H(+) + plastoquinone-9 + NADPH <=> plastoquinol-9 + NADP(+) | intracellular | 1.6.5.2 | MetaCyc_GJ85_1489_MONOMER | -
MNXR26753_i | 2 plastoquinol-9 + dioxygen <=> 2 plastoquinone-9 + 2 H2O + 4 hnu | intracellular | 1.10.3.9 | - | -
Plastoquinol:oxidized-plastocyanin oxidoreductase | 2 H(+) + plastoquinol-9 + 2 an oxidized plastocyanin <=> 4 H(+) + plastoquinone-9 + 2 a reduced plastocyanin | intracellular | 1.10.9.1, 1.10.99.1 | - | -
plastocyanin:ferredoxin oxidoreductase (light-dependent) | reduced ferredoxin + an oxidized plastocyanin <=> oxidized ferredoxin + hnu + a reduced plastocyanin | intracellular | 1.97.1.12 | - | -
L-glutamate:ferredoxin oxidoreductase (deaminating) | 3 H(+) + NH4(+) + 2 reduced ferredoxin + 2-oxoglutarate <=> 2 oxidized ferredoxin + H2O + L-glutamate | intracellular | 1.4.7.1 | MetaCyc_GJ85_3875_MONOMER or MetaCyc_GJ85_3874_MONOMER | -
MNXR61480_i | CO(2) + 2 reduced ferredoxin + succinyl-CoA <=> CoA + 2 oxidized ferredoxin + 2-oxoglutarate | intracellular | 1.2.7.3 | - | -
MNXR19607_i | 2 H(+) + a [2-oxoglutarate dehydrogenase E2 protein] N6-lipoyl-L-lysine + 2-oxoglutarate <=> a [2-oxoglutarate dehydrogenase E2 protein] N6-S-succinyldihydrolipoyl-L-lysine + CO(2) | intracellular | 1.2.4.2 | MetaCyc_GJ85_2975_MONOMER | -
MNXR63852_i | H(+) + a [2-oxoglutarate dehydrogenase E2 protein] N6-dihydrolipoyl-L-lysine + succinyl-CoA <=> CoA + a [2-oxoglutarate dehydrogenase E2 protein] N6-S-succinyldihydrolipoyl-L-lysine | intracellular | 2.3.1.61 | - | -
R03758 | 2 H(+) + L-2-amino-3-oxobutanoate <=> ammonioacetone + CO(2) | intracellular | 1.1.1.103 | - | -
MNXR61463_i | H(+) + 3-methyl-2-oxobutanoate + an [apo BCAA dehydrogenase E2 protein] N6-lipoyl-L-lysine <=> an [apo BCAA dehydrogenase E2 protein] N6-S-[2-methylpropanoyl]dihydrolipoyl-L-lysine + CO(2) | intracellular | 1.2.4.4 | - | -
MNXR19382_i | isobutyryl-CoA + an [apo BCAA dehydrogenase E2 protein] N6-dihydrolipoyl-L-lysine <=> an [apo BCAA dehydrogenase E2 protein] N6-S-[2-methylpropanoyl]dihydrolipoyl-L-lysine + CoA | intracellular | 2.3.1.168 | - | -
3-methyl-2-oxobutanoate:NAD+ oxidoreductase (CoA-mehtylpropanoylating) | CoA + 3-methyl-2-oxobutanoate + NAD(+) <=> NADH(2-) + CO(2) + isobutyryl-CoA | intracellular | 1.2.1.25 | - | -
MNXR22886_i | H(+) + 3-methyl-2-oxobutanoate <=> CO(2) + isobutyraldehyde | intracellular | 4.1.1.72 | - | -
MNXR22890_i | H(+) + NADH(2-) + isobutyraldehyde <=> isobutanol + NAD(+) | intracellular | 1.1.1.1 | MetaCyc_GJ85_2250_MONOMER | -
L-Histidinol:NAD+ oxidoreductase | 3 H(+) + 2 NADH(2-) + L-histidine zwitterion <=> L-histidinol(1+) + H2O + 2 NAD(+) | intracellular | 1.1.1.23 | hisD [Dd1591_2330] or MetaCyc_GJ85_2385_MONOMER | -
MNXR21100_i | H(+) + NADH(2-) + 3-methoxy-4-hydroxyphenylglycolaldehyde <=> 3-methoxy-4-hydroxyphenylglycol + NAD(+) | intracellular | 1.1.1.1 | MetaCyc_GJ85_2250_MONOMER | -
MNXR22914_i | H(+) + NADH(2-) + 3-methylthiopropanal <=> 3-methylthiopropanol + NAD(+) | intracellular | 1.1.1.1 | MetaCyc_GJ85_2250_MONOMER | -
Secondary_alcohol:NAD+ oxidoreductase | H(+) + NADH(2-) + ketone <=> a secondary alcohol + NAD(+) | intracellular | 1.1.1.1, 1.1.1.- | MetaCyc_GJ85_540_MONOMER or MetaCyc_GJ85_2250_MONOMER | -
RXN66-478 | phytol + NAD(+) <=> phytenal: C20H38O + NADH(2-) + H(+) | intracellular | - | MetaCyc_GJ85_2250_MONOMER | -
3-Methylbutanol:NAD(P) oxidoreductase | H(+) + NADH(2-) + 3-methylbutanal <=> isoamylol + NAD(+) | intracellular | 1.1.1.1, 1.1.1.265 | MetaCyc_GJ85_2250_MONOMER | -
MNXR22689_i | H(+) + NADH(2-) + 3-indoleglycolaldehyde <=> NAD(+) + indole-3-glycol | intracellular | 1.1.1.1 | MetaCyc_GJ85_2250_MONOMER | -
MNXR22908_i | H(+) + NADH(2-) + 2-methylbutanal <=> 2-methylbutan-1-ol + NAD(+) | intracellular | 1.1.1.1 | MetaCyc_GJ85_2250_MONOMER | -
MNXR63912_i | H(+) + NADH(2-) + L-glutamine residue <=> an ubiquinol + NAD(+) | intracellular | 1.6.5.3, 1.6.5.9 | MetaCyc_GJ85_1439_MONOMER or MetaCyc_GJ85_1444_MONOMER or MetaCyc_GJ85_1446_MONOMER or MetaCyc_GJ85_1448_MONOMER or MetaCyc_GJ85_1449_MONOMER or MetaCyc_GJ85_1450_MONOMER or MetaCyc_GJ85_1451_MONOMER | -
MNXR63948_i | (S)-dihydroorotate + L-glutamine residue <=> an ubiquinol + orotate | intracellular | 1.3.5.2, 1.3.99.11 | MetaCyc_GJ85_1728_MONOMER | -
MNXR62271_i | ethanol + L-glutamine residue <=> an ubiquinol + acetaldehyde | intracellular | 1.1.5.5 | MetaCyc_GJ85_2250_MONOMER | -
MNXR63900_i | L-glutamine residue + sn-glycerol 3-phosphate(2-) <=> an ubiquinol + glycerone phosphate | intracellular | 1.1.5.3 | MetaCyc_GJ85_211_MONOMER or MetaCyc_GJ85_212_MONOMER or MetaCyc_GJ85_213_MONOMER or MetaCyc_GJ85_239_MONOMER | -
MNXR63907_i | 8 H(+) + 2 H2O + 2 L-glutamine residue <=> 8 H(+) + 2 an ubiquinol + dioxygen | intracellular | 1.10.3.10 | MetaCyc_GJ85_3141_MONOMER or MetaCyc_GJ85_3143_MONOMER or MetaCyc_GJ85_3144_MONOMER | -
MNXR64189_i | succinate(2-) + L-glutamine residue <=> an ubiquinol + fumarate(2-) | intracellular | 1.3.5.1 | MetaCyc_GJ85_2977_MONOMER or MetaCyc_GJ85_2979_MONOMER | -
MNXR62587_i | 5 H(+) + 2 H2O + 2 L-glutamine residue <=> 5 H(+) + 2 an ubiquinol + dioxygen | intracellular | 1.10.3.10, 1.10.3.11 | MetaCyc_GJ85_2584_MONOMER or MetaCyc_GJ85_2585_MONOMER or MetaCyc_GJ85_2970_MONOMER or MetaCyc_GJ85_2971_MONOMER | -
MNXR63906_i | 4 H(+) + 2 H2O + 2 L-glutamine residue <=> 4 H(+) + 2 an ubiquinol + dioxygen | intracellular | 1.10.3.- | MetaCyc_GJ85_2584_MONOMER or MetaCyc_GJ85_2585_MONOMER or MetaCyc_GJ85_2970_MONOMER or MetaCyc_GJ85_2971_MONOMER | -
MNXR62045_i | 5 H(+) + NADH(2-) + L-glutamine residue <=> 4 H(+) + an ubiquinol + NAD(+) | intracellular | 1.6.5.3 | MetaCyc_GJ85_1439_MONOMER or MetaCyc_GJ85_1441_MONOMER or MetaCyc_GJ85_1444_MONOMER or MetaCyc_GJ85_1446_MONOMER or MetaCyc_GJ85_1448_MONOMER or MetaCyc_GJ85_1449_MONOMER or MetaCyc_GJ85_1450_MONOMER or MetaCyc_GJ85_1451_MONOMER or MetaCyc_GJ85_2771_MONOMER or MetaCyc_GJ85_2773_MONOMER | -
MNXR61449_i | 2 a reduced c-type cytochrome + L-glutamine residue <=> an ubiquinol + 2 ferricytochrome c | intracellular | 1.10.2.2 | - | -
MNXR61961_i | beta-D-glucose + L-glutamine residue <=> an ubiquinol + D-glucono-1,5-lactone | intracellular | 1.1.5.2 | - | -
MNXR21696_i | H(+) + an ubiquinol + S-adenosyl-L-homocysteine <=> S-adenosyl-L-methionine + a demethylated ubiquinol | intracellular | 2.1.1.64 | MetaCyc_GJ85_3087_MONOMER | -
MNXR19361_i | H(+) + S-adenosyl-L-homocysteine + a protein L-β-isoaspartate α-methyl ester <=> S-adenosyl-L-methionine + a [protein]-L-β-isoaspartate | intracellular | 2.1.1.77 | MetaCyc_GJ85_858_MONOMER | -
MNXR64212_i | H(+) + S-adenosyl-L-homocysteine + a tRNA containing 5-methyluridine54 <=> S-adenosyl-L-methionine + a tRNA uridine54 | intracellular | 2.1.1.35 | MetaCyc_GJ85_131_MONOMER or MetaCyc_GJ85_833_MONOMER | -
MNXR57386_i | H(+) + N2-methylguanine966 in 16S rRNA + S-adenosyl-L-homocysteine <=> guanine966 in 16S rRNA + S-adenosyl-L-methionine | intracellular | 2.1.1.171 | MetaCyc_GJ85_4161_MONOMER | -
MNXR62389_i | S-adenosyl-L-homocysteine + malonyl-CoA methyl ester <=> S-adenosyl-L-methionine + malonyl-CoA | intracellular | 2.1.1.197 | - | -
MNXR63788_i | H(+) + a palmitoyl-[acp] + malonyl-CoA <=> a 3-oxo-stearoyl-[acp] + CoA + CO(2) | intracellular | 2.3.1.41 | MetaCyc_GJ85_1404_MONOMER or MetaCyc_GJ85_1672_MONOMER | -
RXN3O-1803 | a palmitoyl-[acp] + a malonyl-[acp] <=> a 3-oxo-stearoyl-[acp] + CO(2) + holo-[acyl-carrier protein] | intracellular | - | MetaCyc_GJ85_1404_MONOMER | -
MNXR23932_i | H(+) + a 3-oxo-stearoyl-[acp] + NADPH <=> a (R)-3-hydroxystearoyl-[acp] + NADP(+) | intracellular | 1.1.1.100 | MetaCyc_GJ85_1674_MONOMER | -
MNXR23933_i | a trans-octadec-2-enoyl-[acp] + H2O <=> a (R)-3-hydroxystearoyl-[acp] | intracellular | 4.2.1.59 | - | -
NADPH:quinone oxidoreductase | H(+) + a quinone + NADPH <=> a quinol + NADP(+) | intracellular | 1.6.5.10, 1.6.5.2 | MetaCyc_GJ85_742_MONOMER or MetaCyc_GJ85_982_MONOMER or MetaCyc_GJ85_2799_MONOMER or MetaCyc_GJ85_3852_MONOMER or MetaCyc_GJ85_3920_MONOMER or MetaCyc_GJ85_1489_MONOMER | -
MNXR37177_i | a quinone + (S)-malate <=> a quinol + oxaloacetate | intracellular | 1.1.5.4 | MetaCyc_GJ85_1683_MONOMER or MetaCyc_GJ85_3562_MONOMER or MetaCyc_GJ85_1382_MONOMER | -
citrate oxaloacetate-lyase (forming acetate from the pro-S carboxymethyl group of citrate) | citrate <=> acetate + oxaloacetate | intracellular | 4.1.3.6 | citF [Dd1591_2319] or citE [Dd1591_2320] or citD [Dd1591_2321] or DD1591_RS14475 [Dd1591_2919] or MetaCyc_GJ85_2376_MONOMER or MetaCyc_GJ85_2374_MONOMER or MetaCyc_GJ85_2375_MONOMER | -
O3-acetyl-L-serine:thiosulfate 2-amino-2-carboxyethyltransferase (reducing, L-cysteine-forming) | H(+) + thioredoxin + trioxidosulfanidosulfate(1-) + O-acetyl-L-serine zwitterion <=> thioredoxin disulfide + acetate + L-cysteine zwitterion + HSO(3)(-) | intracellular | 2.5.1.47, 2.5.1.49, 4.2.99.8 | DD1591_RS15230 [Dd1591_3061] or cysK [Dd1591_3268] or cysM [Dd1591_3277] or DD1591_RS05345 [Dd1591_1056] | -
O3-Acetyl-L-serine acetate-lyase (adding hydrogen sulfide) | 2 H(+) + acetate + L-selenocysteine zwitterion <=> H(+) + O-acetyl-L-serine zwitterion + hydrogen selenide | intracellular | 2.5.1.47 | MetaCyc_GJ85_3339_MONOMER or MetaCyc_GJ85_3348_MONOMER | -
MNXR62703_i | H(+) + NADPH + glutathioselenol(1-) <=> NADP(+) + glutathione + hydrogen selenide | intracellular | - | - | -
MNXR23095_i | glutathione + intracellular S0 <=> S-sulfanylglutathionate(1-) | intracellular | - | - | -
MNXR37333_i | 2 H(+) + 2 S-sulfanylglutathionate(1-) <=> bisorganyltrisulfane + hydrogen sulfide | intracellular | - | - | -
MNXR37478_i | a DsrC protein with an intramolecular disulfide bond + hydrogen sulfide <=> [DsrC] persulfide | intracellular | - | - | -
MNXR21811_i | 3 H2O + [DsrC] persulfide <=> HSO(3)(-) + a DsrC protein with an intramolecular disulfide bond | intracellular | 1.8.99.1 | MetaCyc_GJ85_846_MONOMER | -
MNXR21792_i | a DsrC protein with an intramolecular disulfide bond <=> a DsrC sulfur carrier protein | intracellular | - | - | -
MNXR21790_i | 3 H2O + [DsrC] persulfide <=> HSO(3)(-) + a DsrC sulfur carrier protein | intracellular | 1.8.99.1 | MetaCyc_GJ85_846_MONOMER | -